Protein glycosylation in Sphaerisporangium album

Class: Protein modification. Proteins placed by automatic annotation (unreviewed entries).

Other members. Genes: DQ384_10970 (A0A367FLG7), DQ384_10980 (A0A367FM24)
